Organism: Solanum lycopersicum

Ligands in cell-cell communication lists:
1. SlMMP1: listed by PlantPhoneDB; from orthologs
2. SlMMP2: listed by PlantPhoneDB; from orthologs

Receptor: K4BD90